Organism: Quiscalus mexicanus. Proteins placed by automatic annotation (unreviewed entries).

Member: cytochrome-c oxidase (EC 7.1.1.9). Genes: COI (B2CFP4), COX1 (A0A884HW74)
  4 Fe(II)-[cytochrome c] + O2 + 8 H(+)(in) = 4 Fe(III)-[cytochrome c] + 2 H2O + 4 H(+)(out) [RHEA:11436]
Other members. Genes: Cox7c (QUIMEX_R06837, A0A7L2EUZ5), Cox7b (QUIMEX_R06800, A0A7L2F422), Cox4i1 (QUIMEX_R11251, A0A7L2FDG6), Cox5a (QUIMEX_R02300, A0A7L2FDJ3), Cox6a1 (QUIMEX_R11114, A0A7L2FWM0)

Pathway: oxidative phosphorylation (energy metabolism) in Quiscalus mexicanus.
